diacylglycerol and triacylglycerol biosynthesis in Chlorella ohadii
Subsystem of Chlorella Ohadii GEM (fayazsoleymani/c_ohadii_GEM), a genome-scale metabolic model of Chlorella ohadii. It holds 4 reactions and 13 genes.
The model file names no subsystems; reactions are grouped by the subsystem or pathway that their identifiers have in BiGG, VMH, KEGG or MetaCyc, so a group may be only a fragment of its pathway.

reaction | equation | compartment | EC | gene rule | PMID
glycerol-3-phosphate O-acyltransferase;acyl-CoA:sn-glycerol-3-phosphate 1-O-acyltransferase;glycerol-3-phosphate-O-acyltransferase;glycerol 3-phosphate acyltransferase | sn-glycerol 3-phosphate + ACYL-COA -> ACYL-SN-GLYCEROL-3P + CoA | endoplasmicReticulum | 2.3.1.15 | KAI7837992.1 or KAI7841453.1 | -
lysophosphatidate acyltransferase;1-acyl-sn-glycerol-3-phosphate acyltransferase epsilon;1-acyl-sn-glycerol-3-phosphate acyltransferase gamma;acyl-CoA:1-acyl-sn-glycerol-3-phosphate 2-O-acyltransferase;1-acyl-sn-glycerol-3-phosphate acyltransferase beta;1-acyl-sn-glycerol-3-phosphate acyl transferase;1-acyl-sn-glycerol-3-phosphate acyltransferase delta;1-acyl-sn-glycero-3-phosphate acyltransferase | ACYL-SN-GLYCEROL-3P + ACYL-COA -> L-PHOSPHATIDATE + CoA | endoplasmicReticulum | 2.3.1.51 | (KAI7837279.1 and KAI7838407.1) or KAI7838584.1 or KAI7844766.1 or KAI7838626.1 | -
phosphatidate phosphatase | L-PHOSPHATIDATE [endoplasmicReticulum] + H2O [endoplasmicReticulum] + 3.81124e-05 prot_KAI7844818.1 [0] -> phosphate [endoplasmicReticulum] + DIACYLGLYCEROL [endoplasmicReticulum] | several | 3.1.3.4 | KAI7842352.1 | -
acyl-CoA:1,2-diacyl-sn-glycerol O-acyltransferase;acyl-CoA:diacylglycerol acyltransferase;acyl-CoA diacylglycerol acyltransferase | DIACYLGLYCEROL + ACYL-COA -> Triacylglycerols + CoA | endoplasmicReticulum | 2.3.1.20 | KAI7841389.1 or KAI7841390.1 or KAI7835509.1 or KAI7841882.1 or KAI7841883.1 | -

Genes: KAI7841389.1, KAI7841390.1, KAI7835509.1, KAI7841882.1, KAI7841883.1, KAI7837992.1, KAI7841453.1, KAI7842352.1, KAI7837279.1, KAI7838407.1, KAI7838584.1, KAI7844766.1, KAI7838626.1